A KEGG organism pathway
Organism: Galdieria sulphuraria (Eukaryotes > Plants > Red algae > Bangiophyceae)
Projected from a reference pathway through KEGG orthologs, so not all of it need apply to this organism.

[Genes]
Gasu_30470: endonuclease III isoform 1 [K10773; EC 3.2.2.-, 4.2.99.18]
Gasu_52580: HhH-GPD base excision DNA repair protein-related protein [K10773; EC 3.2.2.-, 4.2.99.18]
Gasu_48480: uracil-DNA glycosylase [K03648; EC 3.2.2.27]
Gasu_56260: single-strand selective monofunctional uracil DNA glycosylase [K10800; EC 3.2.2.-]
Gasu_25830: A/G-specific adenine glycosylase [K03575; EC 3.2.2.31]
Gasu_49160: exodeoxyribonuclease III [K10771; EC 3.1.11.2]
Gasu_38890: tyrosyl-DNA phosphodiesterase 1 [K10862; EC 3.1.4.-]
Gasu_26090: DNA polymerase delta subunit 1 [K02327; EC 2.7.7.7]
Gasu_62090: DNA polymerase delta catalytic chain [K02327; EC 2.7.7.7]
Gasu_65150: DNA polymerase delta catalytic chain [K02327; EC 2.7.7.7]
Gasu_18510: DNA polymerase delta subunit 2 [K02328]
Gasu_35900: DNA polymerase delta subunit 4 [K03505]
Gasu_04470: DNA polymerase epsilon subunit 1 [K02324; EC 2.7.7.7]
Gasu_51280: DNA polymerase epsilon subunit 2 [K02325; EC 2.7.7.7]
Gasu_35620: proliferating cell nuclear antigen [K04802]
Gasu_15980: replication factor C subunit 1 [K10754]
Gasu_03420: replication factor C [K10755]
Gasu_47840: replication factor C subunit 2/4 [K10755]
Gasu_09300: replication factor C subunit [K10756]
Gasu_40950: replication factor C subunit 3/5 [K10756]
Gasu_59480: replication factor C subunit 3/5 [K10756]
Gasu_29220: flap endonuclease-1 [K04799; EC 3.1.-.-]
Gasu_24280: DNA ligase 1 [K10747; EC 6.5.1.1, 6.5.1.6, 6.5.1.7]
Gasu_28920: formamidopyrimidine-DNA glycosylase isoform 1 [K10563; EC 3.2.2.23, 4.2.99.18]
Gasu_60460: DNA-3-methyladenine glycosylase II [K01247; EC 3.2.2.21]

This pathway is Base excision repair - Galdieria sulphuraria.
KEGG pathway gsl03410
Class: Genetic Information Processing > Replication and repair
